# Biosynthesis of siderophore group nonribosomal peptides - Lelliottia jeotgali
KEGG pathway lef01053
Organism: Lelliottia jeotgali (Prokaryotes > Bacteria > Enterobacteria > Lelliottia)
Genes are placed on KEGG's reference pathway by orthology. The organism may not use every step.
Class: Metabolism > Metabolism of terpenoids and polyketides

Reactions:
* Chorismate <=> Isochorismate (R01717, EC 5.4.4.2). Catalysed by isochorismate synthase: LJPFL01_1166; menaquinone-specific isochorismate synthase: LJPFL01_2886.
* Isochorismate => (2S,3S)-2,3-Dihydro-2,3-dihydroxybenzoate. Isochorismate + H2O <=> (2S,3S)-2,3-Dihydro-2,3-dihydroxybenzoate + Pyruvate (R03037, EC 3.3.2.1). Catalysed by bifunctional isochorismate lyase / aryl carrier protein: LJPFL01_1168.
* (2S,3S)-2,3-Dihydro-2,3-dihydroxybenzoate => 2,3-Dihydroxybenzoate. (2S,3S)-2,3-Dihydro-2,3-dihydroxybenzoate + NAD+ <=> 2,3-Dihydroxybenzoate + NADH + H+ (R01505, EC 1.3.1.28). Catalysed by 2,3-dihydro-2,3-dihydroxybenzoate dehydrogenase: LJPFL01_1169.
* 2,3-Dihydroxybenzoate => Enterochelin. 6 ATP + 3 2,3-Dihydroxybenzoate + 3 L-Serine <=> Enterochelin + 6 AMP + 6 Diphosphate (R07644, EC 6.3.2.14). Catalysed by bifunctional isochorismate lyase / aryl carrier protein: LJPFL01_1168; enterobactin synthetase component D / holo-[acyl-carrier protein] synthase: LJPFL01_1156; 2,3-dihydroxybenzoate---[aryl-carrier protein] ligase: LJPFL01_1167; L-serine---[L-seryl-carrier protein] ligase: LJPFL01_1160.

Other genes on the map:
* /: holo-[acyl-carrier protein] synthase [EC:6.3.2.14 2.7.8.7]
* LJPFL01_1170: Proofreading thioesterase in enterobactin biosynthesis EntH [K24147]
